Pathway: Sphingolipid metabolism - Drosophila erecta
KEGG pathway der00600
Organism: Drosophila erecta (Eukaryotes > Animals > Insects > Diptera)
Genes are placed on KEGG's reference pathway by orthology. The organism may not use every step.
Class: Metabolism > Lipid metabolism

## Sphingosine biosynthesis (module M00099, complete in this genome)
Step 1: Palmitoyl-CoA => 3-Dehydrosphinganine. Palmitoyl-CoA + L-Serine <=> 3-Dehydrosphinganine + CoA + CO2 (R01281, EC 2.3.1.50). Catalysed by serine palmitoyltransferase: lace (6543265), Spt-I (6549519).
Step 2: 3-Dehydrosphinganine => Sphinganine. Sphinganine + NADP+ <=> 3-Dehydrosphinganine + NADPH + H+ (R02978, EC 1.1.1.102). Catalysed by 3-dehydrosphinganine reductase: Kdsr (6555270).
Step 3: Sphinganine => Dihydroceramide. Acyl-CoA + Sphinganine <=> CoA + Dihydroceramide (R06517, EC 2.3.1.291). Catalysed by sphingoid base N-palmitoyltransferase: 6551335.
Step 4: Dihydroceramide => N-Acylsphingosine. Dihydroceramide + 2 Ferrocytochrome b5 + Oxygen + 2 H+ <=> N-Acylsphingosine + 2 Ferricytochrome b5 + 2 H2O (R06519, EC 1.14.19.17). Catalysed by sphingolipid 4-desaturase/C4-monooxygenase: ifc (6540675).
Step 5: N-Acylsphingosine => Sphingosine. N-Acylsphingosine + H2O <=> Fatty acid + Sphingosine (R01494, EC 3.5.1.23). Catalysed by alkaline ceramidase: bwa (6549113); neutral ceramidase: CDase (6555347).

## Sphingosine degradation (module M00100, complete in this genome)
Step 1: Sphingosine => Sphingosine 1-phosphate. Sphingosine + ATP <=> Sphingosine 1-phosphate + ADP (R01926, EC 2.7.1.91). Catalysed by sphingosine kinase: Sk2 (6546465), Sk1 (6551618).
Step 2: Sphingosine 1-phosphate => Ethanolamine phosphate. Sphingosine 1-phosphate <=> Ethanolamine phosphate + Hexadecenal (R06516, EC 4.1.2.27). Catalysed by sphinganine-1-phosphate aldolase: Sply (6548277).

## Further reactions
N-Acylsphingosine => Glucosylceramide. UDP-glucose + N-Acylsphingosine <=> UDP + Glucosylceramide (R01497, EC 2.4.1.80). Catalysed by ceramide glucosyltransferase: GlcT (6548107).
Dihydroceramide => Sphinganine. Dihydroceramide + H2O <=> Fatty acid + Sphinganine (R06518, EC 3.5.1.23). Catalysed by neutral ceramidase: CDase.
Sphinganine => Sphinganine 1-phosphate. ATP + Sphinganine <=> ADP + Sphinganine 1-phosphate (R02976, EC 2.7.1.91). Catalysed by sphingosine kinase: Sk2, Sk1.
Sphinganine 1-phosphate => Ethanolamine phosphate. Sphinganine 1-phosphate <=> Ethanolamine phosphate + Hexadecanal (R02464, EC 4.1.2.27). Catalysed by sphinganine-1-phosphate aldolase: Sply.
Sphinganine 1-phosphate => Sphinganine. Sphinganine 1-phosphate + H2O <=> Sphinganine + Orthophosphate (R06520, EC 3.1.3.4). Catalysed by phospholipid phosphatase: 6540678, 6544195, 6544142, 6544196, 6544141, 6544140, 6540717.
Phytoceramide => Phytosphingosine. Phytoceramide + H2O <=> Fatty acid + Phytosphingosine (R06528, EC 3.5.1.23). Catalysed by neutral ceramidase: CDase.
N-Acylsphingosine => Ceramide 1-phosphate. ATP + N-Acylsphingosine <=> ADP + Ceramide 1-phosphate (R01495, EC 2.7.1.138). Catalysed by ceramide kinase: 6552394.
Ceramide 1-phosphate => N-Acylsphingosine. Ceramide 1-phosphate + H2O <=> N-Acylsphingosine + Orthophosphate (R06522, EC 3.1.3.4). Catalysed by phospholipid phosphatase: 6540678, 6544195, 6544142, 6544196, 6544141, 6544140, 6540717.
N-Acylsphingosine => Galactosylceramide. UDP-alpha-D-galactose + N-Acylsphingosine <=> UDP + Galactosylceramide (R01500, EC 2.4.1.47). Catalysed by ceramide galactosyltransferase: Ugt50B3 (6541458).
N-Acylsphingosine => Ceramide phosphoethanolamine. CDP-ethanolamine + N-Acylsphingosine <=> CMP + Ceramide phosphoethanolamine (R01503, EC 2.7.8.48). Catalysed by ceramide phosphoethanolamine synthase: Cpes (6548017).
Sphingomyelin => N-Acylsphingosine. Sphingomyelin + H2O <=> N-Acylsphingosine + Choline phosphate (R02541, EC 3.1.4.12). Catalysed by sphingomyelin phosphodiesterase: 6548292; sphingomyelin phosphodiesterase 2: nSMase (26526422); sphingomyelin phosphodiesterase 4: 6553984.
Sphingosine => N-Acylsphingosine. Acyl-CoA + Sphingosine <=> CoA + N-Acylsphingosine (R01496, EC 2.3.1.291). Catalysed by sphingoid base N-palmitoyltransferase: 6551335.
Sphingosine => Psychosine. UDP-alpha-D-galactose + Sphingosine <=> UDP + Psychosine (R01928, EC 2.4.1.47). Catalysed by ceramide galactosyltransferase: Ugt50B3.
Glucosylceramide => N-Acylsphingosine. Glucosylceramide + H2O <=> D-Glucose + N-Acylsphingosine (R01498, EC 3.2.1.45). Catalysed by glucosylceramidase: 6554170, 6554168; non-lysosomal glucosylceramidase: 6543410.
Lactosylceramide => Glucosylceramide. Lactosylceramide + H2O <=> Glucosylceramide + D-Galactose (R03355, EC 3.2.1.23). Catalysed by beta-galactosidase: 6540666, 6553840.
Gangliotriaosylceramide-II3 sulfate => Lactosylceramide sulfate. Gangliotriaosylceramide-II3 sulfate + H2O <=> Lactosylceramide sulfate + N-Acetyl-D-galactosamine (R12963, EC 3.2.1.52). Catalysed by hexosaminidase: Hexo1 (6543887), Hexo2 (6549717).
Sphingosine 1-phosphate => Sphingosine. Sphingosine 1-phosphate + H2O <=> Sphingosine + Orthophosphate (R06521, EC 3.1.3.4). Catalysed by phospholipid phosphatase: 6540678, 6544195, 6544142, 6544196, 6544141, 6544140, 6540717.
Globoside => alpha-D-Galactosyl-(1->4)-beta-D-galactosyl-(1->4)-beta-D-glucosyl-(1<->1)-ceramide. alpha-D-Galactosyl-(1->4)-beta-D-galactosyl-(1->4)-beta-D-glucosyl-(1<->1)-ceramide + N-Acetyl-D-galactosamine <=> Globoside + H2O (R04184, EC 3.2.1.52). Catalysed by hexosaminidase: Hexo1, Hexo2.
D-Galactosyl-N-acetyl-D-galactosaminyl-(N-acetylneuraminyl)-D-galactosyl-D-glucosylceramide => N-Acetyl-D-galactosaminyl-(N-acetylneuraminyl)-D-galactosyl-D-glucosylceramide. D-Galactosyl-N-acetyl-D-galactosaminyl-(N-acetylneuraminyl)-D-galactosyl-D-glucosylceramide + H2O <=> N-Acetyl-D-galactosaminyl-(N-acetylneuraminyl)-D-galactosyl-D-glucosylceramide + D-Galactose (R04633, EC 3.2.1.23). Catalysed by beta-galactosidase: 6540666, 6553840.
N-Acetyl-D-galactosaminyl-(N-acetylneuraminyl)-D-galactosyl-D-glucosylceramide => GM3. N-Acetyl-D-galactosaminyl-(N-acetylneuraminyl)-D-galactosyl-D-glucosylceramide + H2O <=> GM3 + N-Acetyl-D-galactosamine (R04586, EC 3.2.1.52). Catalysed by hexosaminidase: Hexo1, Hexo2.
GA1 => GA2. GA1 + H2O <=> GA2 + D-Galactose (R05112, EC 3.2.1.23). Catalysed by beta-galactosidase: 6540666, 6553840.
GA2 => Lactosylceramide. GA2 + H2O <=> Lactosylceramide + N-Acetyl-D-galactosamine (R03492, EC 3.2.1.52). Catalysed by hexosaminidase: Hexo1, Hexo2.
D-Glucosylsphingosine => Sphingosine. D-Glucosylsphingosine + H2O <=> D-Glucose + Sphingosine (R13178, EC 3.2.1.45). Catalysed by glucosylceramidase: 6554170, 6554168; non-lysosomal glucosylceramidase: 6543410.

## Other genes on the map
Sap-r (6554969): uncharacterized protein LOC6554969 [K12382]

## Compounds on the reference map, across all species
L-Serine; Palmitoyl-CoA; N-Acylsphingosine; Sphingosine; Ethanolamine phosphate; Sphingomyelin; Sphinganine; Sphinganine 1-phosphate; Glucosylceramide; Lactosylceramide; Psychosine; Galactosylceramide; 3-Dehydrosphinganine; Ceramide 1-phosphate; D-Glucosylsphingosine; Globoside; Lactosylceramide sulfate; Sphingosyl-phosphocholine; GM3; alpha-D-Galactosyl-(1->4)-beta-D-galactosyl-(1->4)-beta-D-glucosyl-(1<->1)-ceramide; N-Acetyl-D-galactosaminyl-(N-acetylneuraminyl)-D-galactosyl-D-glucosylceramide; D-Galactosyl-N-acetyl-D-galactosaminyl-(N-acetylneuraminyl)-D-galactosyl-D-glucosylceramide; Ceramide 2-aminoethylphosphonate; Ceramide phosphoethanolamine; Sphingosine 1-phosphate; Sulfatide; Digalactosylceramide; Digalactosylceramide sulfate; GM4; GA2; GA1; Dihydroceramide; Phytosphingosine; Phytoceramide; Gangliotriaosylceramide-II3 sulfate

## Modules complete in this genome
Sphingosine biosynthesis (M00099)
Sphingosine degradation (M00100)
Ceramide biosynthesis (M00094)

## Related pathways
Glycine, serine and threonine metabolism; Glycosphingolipid biosynthesis - lacto and neolacto series; Glycosphingolipid biosynthesis - globo and isoglobo series; Glycosphingolipid biosynthesis - ganglio series
